PpGpp biosynthesis in Candidatus Thioglobus autotrophicus

Class: Purine metabolism. Proteins placed by automatic annotation (unreviewed entries).

Sub-pathway: ppGpp from GDP
Step 1 of 1: guanosine-3',5'-bis(diphosphate) 3'-diphosphatase (EC 3.1.7.2). Genes: SP60_00035 (A0A0M4PJD5)
  guanosine 3',5'-bis(diphosphate) + H2O = GDP + diphosphate + H(+) [RHEA:14253]
